# Homologous recombination - Enterobacter pasteurii
KEGG pathway ept03440
Organism: Enterobacter pasteurii (Prokaryotes > Bacteria > Enterobacteria > Enterobacter)
The steps and any description are KEGG's general ones. This genome's genes are matched to them by orthology.
Class: Genetic Information Processing > Replication and repair

## Genes
* recJ (HWQ17_17625): single-stranded-DNA-specific exonuclease RecJ [K07462; EC 3.1.-.-]
* ssb1 (HWQ17_11485): single-stranded DNA-binding protein SSB1 [K03111]
* recF (HWQ17_13285): DNA replication/repair protein RecF [K03629]
* recO (HWQ17_19275): DNA repair protein RecO [K03584]
* recR (HWQ17_07380): recombination protein RecR [K06187]
* recA (HWQ17_18555): recombinase RecA [K03553]
* polA (HWQ17_13565): DNA polymerase I [K02335; EC 2.7.7.7]
* ruvA (HWQ17_22245): Holliday junction branch migration protein RuvA [K03550]
* ruvB (HWQ17_22250): Holliday junction branch migration DNA helicase RuvB [K03551; EC 5.6.2.4]
* ruvC (HWQ17_22240): crossover junction endodeoxyribonuclease RuvC [K01159; EC 3.1.21.10]
* recG (HWQ17_12785): ATP-dependent DNA helicase RecG [K03655; EC 5.6.2.4]
* recB (HWQ17_17980): exodeoxyribonuclease V subunit beta [K03582; EC 3.1.11.5]
* recC (HWQ17_17970): exodeoxyribonuclease V subunit gamma [K03583; EC 3.1.11.5]
* recD (HWQ17_17985): exodeoxyribonuclease V subunit alpha [K03581; EC 3.1.11.5]
* dnaE (HWQ17_08440): DNA polymerase III subunit alpha [K02337; EC 2.7.7.7]
* dnaN (HWQ17_13290): DNA polymerase III subunit beta [K02338; EC 2.7.7.7]
* dnaX (HWQ17_07390): DNA polymerase III subunit gamma/tau [K02343; EC 2.7.7.7]
* holA (HWQ17_06540): DNA polymerase III subunit delta [K02340; EC 2.7.7.7]
* holB (HWQ17_04175): DNA polymerase III subunit delta' [K02341; EC 2.7.7.7]
* dnaQ (HWQ17_08280): DNA polymerase III subunit epsilon [K02342; EC 2.7.7.7]
* HWQ17_22330: DNA polymerase III subunit theta [K02345; EC 2.7.7.7]
* holC (HWQ17_15940): DNA polymerase III subunit chi [K02339; EC 2.7.7.7]
* HWQ17_09435: DNA polymerase III subunit psi [K02344; EC 2.7.7.7]
* priA (HWQ17_13945): primosomal protein N' [K04066; EC 5.6.2.4]
* priB (HWQ17_10310): primosomal replication protein N [K02686]
* priC (HWQ17_07405): primosomal replication protein N'' [K04067]
* dnaT (HWQ17_09515): primosomal protein DnaT [K02317]
